Organism: Eikenella corrodens KCOM 3110, genome GCF_003990355.1 (Betaproteobacteria); 9 of 16 orthologous groups of one pathway present.

- LeuB, Isocitrate dehydrogenase (COG0473; EC 1.1.1.42): ELB75_RS04915 (WP_126982968.1, 357 aa)
- SucA, 2-oxoglutarate dehydrogenase complex, dehydrogenase (E1) component (COG0567; EC 1.2.4.2): ELB75_RS08230 (WP_126983512.1, 938 aa)
- SucD, Succinyl-CoA synthetase, alpha subunit (COG0074; EC 6.2.1.5): ELB75_RS04895 (WP_064104584.1, 296 aa)
- SucC, Succinyl-CoA synthetase, beta subunit (COG0045; EC 6.2.1.5): ELB75_RS04890 (WP_126982964.1, 388 aa)
- SdhA, Succinate dehydrogenase, flavoprotein subunit (COG1053; EC 1.3.5.1): ELB75_RS08215 (WP_126983510.1, 587 aa)
- SdhB/FrdB, Succinate dehydrogenase, Fe-S protein subunit (COG0479; EC 1.3.5.1): ELB75_RS08220 (WP_064089604.1, 235 aa)
- FumC, Fumarase hydratase, class II (COG0114; EC 4.2.1.2): ELB75_RS12200 (WP_126984306.1, 464 aa)
- Mdh, Malate dehydrogenase (COG0039; EC 1.1.1.37): ELB75_RS08200 (WP_126983507.1, 331 aa)
- AllD, Malate dehydrogenase (COG2055; EC 1.1.1.37): ELB75_RS00580 (WP_126982237.1, 358 aa)
Not found in this genome: GltA (COG0372), AcnA (COG1048), AcnB (COG1049), Icd (COG0538), IcdM (COG2838), TtdA (COG1951), FumA (COG1838)

Pathway or system: TCA cycle.
